# Sulfur relay system - Leucobacter rhizosphaerae
KEGG pathway lrp04122
Organism: Leucobacter rhizosphaerae (Prokaryotes > Bacteria > Actinomycetota > Leucobacter)
The steps and any description are KEGG's general ones. This genome's genes are matched to them by orthology.
Class: Genetic Information Processing > Folding, sorting and degradation

Ubiquitin and ubiquitin-like proteins (Ubls) are signalling messengers that control many cellular functions, such as cell proliferation, apoptosis, and DNA repair. It is suggested that Ub-protein modification evolved from prokaryotic sulfurtransfer systems. Molybdenum cofactor (Moco) and thiamin are sulfur-containing cofactors whose biosynthesis includes a key sulfur transfer step that uses unique sulfur carrier proteins, MoaD and ThiS. Ubiquitin, MoaD, and ThiS are all structurally related proteins whose C-termini are activated through adenylation by homologous E1-like enzymes. s2T biosynthesis may share similar chemistry with Moco and thiamin synthesis. In Saccharomyces cerevisiae, Urm1 and Uba4 function as part of a ubl protein conjugation system, though they have sequence homology to bacterial sulfur-transfer enzymes and the ability to function in sulfur transfer.

Interactions and regulation (reference wiring, genes placed by orthology):
MUN76_00050 [moaD] binds MUN76_00055 [moeZR].
MUN76_00050 [moaD] activates MUN76_00060 [MOCS2B].
MUN76_01435 [iscS]/MUN76_14315 [iscS] activates MUN76_00055 [moeZR].

Genes:
MUN76_01435: cysteine desulfurase [K04487; EC 2.8.1.7]
MUN76_14315: cysteine desulfurase [K04487; EC 2.8.1.7]
mnmA (MUN76_01440): tRNA 2-thiouridine(34) synthase MnmA [K00566; EC 2.8.1.13]
MUN76_00060: molybdenum cofactor biosynthesis protein MoaE [K03635; EC 2.8.1.12]
moaA (MUN76_00065): GTP 3',8-cyclase MoaA [K03639; EC 4.1.99.22]
MUN76_00050: MoaD/ThiS family protein [K03636]
MUN76_00055: ThiF family adenylyltransferase [K21147; EC 2.7.7.80, 2.7.7.-, 2.8.1.11, 2.8.1.-]
moaC (MUN76_00040): cyclic pyranopterin monophosphate synthase MoaC [K03637; EC 4.6.1.17]
